Organism: Eragrostis tef
Source: PlantRegMap (part 2 of 2)
Method: promoter scan with the factor's binding motif, no further support

Genes with the motif in their promoter, continued:
snap_masked-scaffold4468-abinit-gene-0.20, maker-scaffold1242-augustus-gene-0.5, maker-scaffold1080-snap-gene-0.33, snap_masked-scaffold356-abinit-gene-1.14, maker-scaffold5864-snap-gene-0.20, maker-scaffold450-snap-gene-2.17, maker-scaffold48-augustus-gene-3.39, maker-scaffold1949-augustus-gene-0.21, maker-scaffold72-snap-gene-1.33, maker-scaffold1033-augustus-gene-0.29, maker-scaffold7503-augustus-gene-0.18, maker-scaffold5782-augustus-gene-0.20, maker-scaffold5757-augustus-gene-0.38, maker-scaffold3389-augustus-gene-1.25, maker-scaffold5892-snap-gene-0.25, maker-scaffold3654-augustus-gene-1.34, maker-scaffold4144-snap-gene-0.9, maker-scaffold3771-snap-gene-0.48, maker-scaffold2871-augustus-gene-1.42, maker-scaffold5760-augustus-gene-0.22, maker-scaffold2760-augustus-gene-1.40, snap_masked-scaffold2497-abinit-gene-1.28, maker-scaffold1180-augustus-gene-0.43, snap_masked-scaffold3965-abinit-gene-1.26, maker-scaffold4037-augustus-gene-3.31,
maker-scaffold733-snap-gene-0.37, maker-scaffold2018-snap-gene-2.29, maker-scaffold1278-snap-gene-3.23, maker-scaffold1192-augustus-gene-0.16, maker-scaffold7725-snap-gene-0.0, maker-scaffold4893-augustus-gene-0.30, maker-scaffold2804-snap-gene-1.25, maker-scaffold5601-augustus-gene-0.35, augustus_masked-scaffold181-abinit-gene-1.8, maker-scaffold1205-augustus-gene-0.17, maker-scaffold1785-augustus-gene-0.23, maker-scaffold5089-snap-gene-0.44, maker-scaffold3153-augustus-gene-1.33, maker-scaffold8394-snap-gene-0.14, maker-scaffold3210-snap-gene-0.42, maker-scaffold202-snap-gene-2.43, maker-scaffold6957-snap-gene-0.27, maker-scaffold4480-augustus-gene-0.23, augustus_masked-scaffold507-abinit-gene-0.3, maker-scaffold20281-snap-gene-0.5, snap_masked-scaffold326-abinit-gene-1.25, snap_masked-scaffold5087-abinit-gene-1.13, maker-scaffold1815-augustus-gene-0.37, maker-scaffold6383-augustus-gene-1.35, maker-scaffold7631-snap-gene-0.35,
maker-scaffold1767-snap-gene-2.34, maker-scaffold176-augustus-gene-0.37, maker-scaffold5567-snap-gene-1.58, maker-scaffold3692-augustus-gene-0.54, maker-scaffold304-snap-gene-0.30, maker-scaffold2326-snap-gene-0.39, maker-scaffold1994-snap-gene-0.37, maker-scaffold10812-snap-gene-0.14, maker-scaffold3490-augustus-gene-0.27, maker-scaffold821-augustus-gene-0.31, maker-scaffold1131-snap-gene-0.33, snap_masked-scaffold4022-abinit-gene-0.15, maker-scaffold3295-snap-gene-0.8, maker-scaffold5387-augustus-gene-0.17, maker-scaffold1236-augustus-gene-0.43, maker-scaffold2234-augustus-gene-0.15, maker-scaffold843-snap-gene-0.28, maker-scaffold3426-augustus-gene-0.17, maker-scaffold6740-snap-gene-1.20, maker-scaffold4163-augustus-gene-1.34, maker-scaffold2055-snap-gene-1.42, maker-scaffold5020-augustus-gene-2.37, maker-scaffold8069-augustus-gene-0.11, maker-scaffold1292-snap-gene-1.50, maker-scaffold4663-snap-gene-0.34,
maker-scaffold7989-snap-gene-0.48, maker-scaffold854-snap-gene-0.41, maker-scaffold9910-augustus-gene-0.15, maker-scaffold4382-snap-gene-0.38, maker-scaffold4117-snap-gene-1.41, maker-scaffold7943-snap-gene-0.27, maker-scaffold750-snap-gene-1.54, augustus_masked-scaffold2776-abinit-gene-1.2, maker-scaffold53-augustus-gene-1.15, maker-scaffold2986-augustus-gene-0.29, maker-scaffold94-snap-gene-0.55, maker-scaffold3476-augustus-gene-0.41, maker-scaffold9846-snap-gene-0.36, maker-scaffold2355-augustus-gene-1.18, maker-scaffold13-snap-gene-1.19, maker-scaffold1979-augustus-gene-1.24, maker-scaffold2492-augustus-gene-0.31, maker-scaffold3070-augustus-gene-0.22, snap_masked-scaffold1215-abinit-gene-0.15, maker-scaffold906-snap-gene-0.50, snap_masked-scaffold409-abinit-gene-1.20, maker-scaffold7496-snap-gene-0.14, maker-scaffold7968-augustus-gene-1.35, maker-scaffold1555-augustus-gene-0.12, maker-scaffold1856-snap-gene-0.21,
maker-scaffold4288-augustus-gene-1.25, maker-scaffold5332-snap-gene-0.37, maker-scaffold4224-snap-gene-0.30, maker-scaffold611-augustus-gene-0.19, maker-scaffold5089-snap-gene-1.40, snap_masked-scaffold194-abinit-gene-0.9, maker-scaffold5558-snap-gene-1.32, augustus_masked-scaffold1881-abinit-gene-0.0, maker-scaffold913-augustus-gene-0.26, maker-scaffold839-augustus-gene-0.40, maker-scaffold7297-snap-gene-0.10, snap_masked-scaffold4022-abinit-gene-0.13, maker-scaffold1611-augustus-gene-0.31, snap_masked-scaffold9364-abinit-gene-0.6, maker-scaffold5386-augustus-gene-0.15, maker-scaffold2528-augustus-gene-1.35, maker-scaffold5716-augustus-gene-0.28, maker-scaffold4423-snap-gene-0.32, snap_masked-scaffold2391-abinit-gene-0.14, maker-scaffold9167-snap-gene-0.27, maker-scaffold20614-augustus-gene-0.10, augustus_masked-scaffold4842-abinit-gene-0.4, maker-scaffold843-augustus-gene-0.26, maker-scaffold3662-augustus-gene-0.12, maker-scaffold12320-augustus-gene-0.36,
maker-scaffold1490-augustus-gene-3.30, maker-scaffold1869-augustus-gene-0.19, maker-scaffold1003-snap-gene-1.41, maker-scaffold2914-augustus-gene-1.47, maker-scaffold2762-augustus-gene-0.34, maker-scaffold2987-snap-gene-0.43, maker-scaffold6383-snap-gene-0.35, snap_masked-scaffold8084-abinit-gene-0.11, maker-scaffold2509-snap-gene-1.43, maker-scaffold7856-augustus-gene-1.34, maker-scaffold8-augustus-gene-0.51, augustus_masked-scaffold1976-abinit-gene-0.3, maker-scaffold7787-augustus-gene-0.25, maker-scaffold1097-snap-gene-0.36, snap_masked-scaffold548-abinit-gene-1.8, maker-scaffold5744-augustus-gene-0.27, maker-scaffold3765-augustus-gene-0.36, maker-scaffold8077-augustus-gene-1.35, snap_masked-scaffold13003-abinit-gene-0.6, maker-scaffold759-snap-gene-1.37, maker-scaffold10630-augustus-gene-0.36, maker-scaffold8403-augustus-gene-0.32, maker-scaffold3542-augustus-gene-0.18, maker-scaffold561-snap-gene-1.54, maker-scaffold10044-snap-gene-0.34,
maker-scaffold3209-augustus-gene-0.31, maker-scaffold2964-snap-gene-0.34, augustus_masked-scaffold5530-abinit-gene-1.0, maker-scaffold3953-augustus-gene-0.32, maker-scaffold747-augustus-gene-1.35, maker-scaffold209-augustus-gene-0.34, augustus_masked-scaffold1636-abinit-gene-1.6, maker-scaffold738-augustus-gene-3.40, maker-scaffold5411-augustus-gene-0.21, maker-scaffold5948-snap-gene-0.17, snap_masked-scaffold942-abinit-gene-0.12, maker-scaffold2636-snap-gene-1.34, maker-scaffold5-snap-gene-0.18, maker-scaffold3196-augustus-gene-2.26, maker-scaffold2383-snap-gene-1.34, maker-scaffold5479-snap-gene-0.9, maker-scaffold5600-augustus-gene-1.42, maker-scaffold22236-snap-gene-0.2, snap_masked-scaffold8292-abinit-gene-0.23, maker-scaffold6986-snap-gene-0.50, maker-scaffold1327-augustus-gene-5.48, maker-scaffold271-snap-gene-3.46, maker-scaffold165-augustus-gene-0.34, maker-scaffold699-augustus-gene-2.33, augustus_masked-scaffold8292-abinit-gene-0.1,
maker-scaffold2834-augustus-gene-0.23, augustus_masked-scaffold9992-abinit-gene-0.10, maker-scaffold1356-augustus-gene-0.28, snap_masked-scaffold3411-abinit-gene-1.9, maker-scaffold282-augustus-gene-0.29, snap_masked-scaffold1104-abinit-gene-1.20, maker-scaffold8119-augustus-gene-0.8, snap_masked-scaffold1051-abinit-gene-0.46, maker-scaffold4956-augustus-gene-0.2, augustus_masked-scaffold409-abinit-gene-2.16, maker-scaffold722-augustus-gene-3.23, maker-scaffold322-snap-gene-0.34, maker-scaffold1824-augustus-gene-0.39, maker-scaffold2638-snap-gene-1.49, maker-scaffold16012-snap-gene-0.51, snap_masked-scaffold5176-abinit-gene-0.5, maker-scaffold9590-snap-gene-0.27, maker-scaffold4866-snap-gene-0.29, maker-scaffold4339-snap-gene-1.12, augustus_masked-scaffold10996-abinit-gene-0.7, maker-scaffold2522-snap-gene-1.19, maker-scaffold1342-augustus-gene-0.22, maker-scaffold11802-snap-gene-0.5, maker-scaffold5768-augustus-gene-1.26, maker-scaffold11836-snap-gene-0.47,
maker-scaffold9952-snap-gene-0.16, maker-scaffold4359-snap-gene-0.32, maker-scaffold352-augustus-gene-0.30, maker-scaffold5913-snap-gene-2.47, augustus_masked-scaffold5236-abinit-gene-0.2, snap_masked-scaffold1152-abinit-gene-1.14, maker-scaffold602-snap-gene-0.45, maker-scaffold4295-snap-gene-0.38, snap_masked-scaffold373-abinit-gene-1.33, maker-scaffold11131-snap-gene-0.10, maker-scaffold15740-snap-gene-0.0, maker-scaffold3929-snap-gene-1.35, maker-scaffold9806-augustus-gene-0.24, maker-scaffold9823-augustus-gene-0.15, maker-scaffold5712-augustus-gene-2.30, maker-scaffold2847-augustus-gene-1.36, maker-scaffold219-snap-gene-0.32, maker-scaffold2890-augustus-gene-1.36, maker-scaffold2452-snap-gene-2.37, maker-scaffold474-augustus-gene-0.36, maker-scaffold7328-augustus-gene-0.19, maker-scaffold5814-augustus-gene-0.24, snap_masked-scaffold1261-abinit-gene-0.16, augustus_masked-scaffold2908-abinit-gene-0.0, maker-scaffold1758-snap-gene-4.27,
snap_masked-scaffold2957-abinit-gene-0.11, maker-scaffold6736-augustus-gene-1.27, maker-scaffold4438-augustus-gene-0.33, maker-scaffold1156-augustus-gene-0.34, maker-scaffold2422-augustus-gene-1.44, snap_masked-scaffold4755-abinit-gene-0.22, maker-scaffold9094-augustus-gene-0.7, maker-scaffold2312-snap-gene-0.32, maker-scaffold983-augustus-gene-0.31, maker-scaffold3159-snap-gene-2.24, maker-scaffold1475-augustus-gene-0.18, maker-scaffold7921-augustus-gene-1.46, augustus_masked-scaffold3495-abinit-gene-0.2, maker-scaffold7773-augustus-gene-0.33, maker-scaffold2395-snap-gene-0.32, maker-scaffold3267-snap-gene-0.36, maker-scaffold5913-snap-gene-2.46, maker-scaffold7626-augustus-gene-0.22, maker-scaffold179-snap-gene-0.22, maker-scaffold11387-snap-gene-0.24, maker-scaffold6229-snap-gene-1.35, snap_masked-scaffold8249-abinit-gene-0.13, snap_masked-scaffold1232-abinit-gene-0.24, maker-scaffold7198-snap-gene-0.11, maker-scaffold1871-snap-gene-0.15,
maker-scaffold1315-snap-gene-0.28, maker-scaffold4451-augustus-gene-0.18, maker-scaffold1795-augustus-gene-1.40, maker-scaffold2242-augustus-gene-1.16, maker-scaffold7541-snap-gene-0.19, maker-scaffold3768-snap-gene-0.29, maker-scaffold8403-augustus-gene-0.28, maker-scaffold6020-augustus-gene-1.23, maker-scaffold6918-snap-gene-1.33, maker-scaffold3413-snap-gene-0.44, maker-scaffold2455-augustus-gene-0.12, maker-scaffold3039-augustus-gene-1.30, augustus_masked-scaffold5742-abinit-gene-1.1, maker-scaffold722-snap-gene-3.30, maker-scaffold4649-snap-gene-0.24, maker-scaffold3285-snap-gene-0.36, maker-scaffold1313-snap-gene-0.44, maker-scaffold4431-augustus-gene-2.28, maker-scaffold3858-augustus-gene-1.19, maker-scaffold1459-snap-gene-0.45, maker-scaffold2938-augustus-gene-1.55, maker-scaffold3660-augustus-gene-0.19, maker-scaffold1762-snap-gene-0.39, snap_masked-scaffold203-abinit-gene-1.21, maker-scaffold1824-snap-gene-0.49,
maker-scaffold762-augustus-gene-2.40, snap_masked-scaffold1476-abinit-gene-1.17, maker-scaffold592-augustus-gene-1.31, augustus_masked-scaffold2868-abinit-gene-1.13, maker-scaffold14419-snap-gene-0.20, maker-scaffold664-augustus-gene-3.34, maker-scaffold4943-snap-gene-0.8, maker-scaffold3652-augustus-gene-1.12, snap_masked-scaffold3814-abinit-gene-0.9, maker-scaffold5574-augustus-gene-0.16, maker-scaffold2355-snap-gene-0.29, maker-scaffold1713-snap-gene-0.16, augustus_masked-scaffold3213-abinit-gene-1.1, maker-scaffold3382-snap-gene-0.26, maker-scaffold2640-augustus-gene-1.38, maker-scaffold1069-snap-gene-1.32, maker-scaffold6829-snap-gene-0.43, maker-scaffold4904-snap-gene-0.33, maker-scaffold2871-augustus-gene-1.39, augustus_masked-scaffold4589-abinit-gene-1.5, maker-scaffold7819-augustus-gene-0.36, maker-scaffold610-snap-gene-2.65, maker-scaffold1045-snap-gene-0.27, maker-scaffold4709-snap-gene-0.35, maker-scaffold1124-augustus-gene-0.10,
augustus_masked-scaffold1052-abinit-gene-0.0, maker-scaffold2641-snap-gene-0.30, maker-scaffold1946-augustus-gene-1.60, maker-scaffold2923-snap-gene-0.31, maker-scaffold4194-augustus-gene-2.33, snap_masked-scaffold1075-abinit-gene-0.24, maker-scaffold16660-snap-gene-0.3, maker-scaffold798-augustus-gene-0.26, snap_masked-scaffold13916-abinit-gene-0.6, snap_masked-scaffold7626-abinit-gene-0.20, maker-scaffold1136-snap-gene-1.19, maker-scaffold2360-snap-gene-0.56, maker-scaffold2500-snap-gene-0.38, snap_masked-scaffold8678-abinit-gene-0.4, augustus_masked-scaffold4685-abinit-gene-0.1, maker-scaffold2695-snap-gene-0.39, maker-scaffold7498-augustus-gene-0.18, snap_masked-scaffold3949-abinit-gene-0.7, maker-scaffold11185-augustus-gene-0.23, maker-scaffold6672-augustus-gene-1.12, maker-scaffold882-snap-gene-1.52, augustus_masked-scaffold6425-abinit-gene-3.1, maker-scaffold2500-snap-gene-2.24, maker-scaffold1669-snap-gene-3.41, maker-scaffold2599-snap-gene-0.18,
maker-scaffold2346-snap-gene-0.0, maker-scaffold171-augustus-gene-0.23, maker-scaffold1953-augustus-gene-0.43, maker-scaffold4569-augustus-gene-1.20, maker-scaffold5530-augustus-gene-0.29, augustus_masked-scaffold2404-abinit-gene-1.15, maker-scaffold8129-snap-gene-0.23, maker-scaffold587-augustus-gene-2.35, snap_masked-scaffold555-abinit-gene-1.20, maker-scaffold282-augustus-gene-0.27, maker-scaffold3761-snap-gene-0.49, maker-scaffold2103-snap-gene-0.27, maker-scaffold7245-augustus-gene-1.16, maker-scaffold434-augustus-gene-2.14, maker-scaffold643-augustus-gene-0.39, maker-scaffold2230-augustus-gene-0.24, maker-scaffold5912-snap-gene-0.46, maker-scaffold5060-augustus-gene-0.29, maker-scaffold746-augustus-gene-0.44, maker-scaffold6655-augustus-gene-0.15, maker-scaffold1364-augustus-gene-0.29, maker-scaffold4926-augustus-gene-0.29, maker-scaffold4270-augustus-gene-1.17, maker-scaffold15672-snap-gene-0.8, maker-scaffold768-snap-gene-1.27,
snap_masked-scaffold2088-abinit-gene-0.17, maker-scaffold371-snap-gene-2.36, maker-scaffold2369-augustus-gene-0.36, maker-scaffold2735-augustus-gene-0.25, maker-scaffold12935-augustus-gene-0.21, maker-scaffold9213-augustus-gene-0.23, maker-scaffold4404-augustus-gene-0.24, maker-scaffold472-augustus-gene-0.15, snap_masked-scaffold1402-abinit-gene-1.13, maker-scaffold4696-snap-gene-1.44, maker-scaffold2837-augustus-gene-0.17, maker-scaffold4076-snap-gene-0.44, augustus_masked-scaffold1090-abinit-gene-0.4, augustus_masked-C8523853-abinit-gene-0.0, augustus_masked-scaffold2233-abinit-gene-0.1, maker-scaffold3338-snap-gene-1.35, maker-scaffold5306-augustus-gene-2.48, maker-scaffold3266-snap-gene-1.34, maker-scaffold2905-snap-gene-1.42, maker-scaffold5252-snap-gene-0.42, maker-scaffold9510-augustus-gene-0.5, maker-scaffold442-snap-gene-0.54, maker-scaffold3116-snap-gene-0.39, maker-scaffold10604-snap-gene-0.28, maker-scaffold2134-augustus-gene-1.29,
maker-scaffold6518-snap-gene-0.40, maker-scaffold1407-augustus-gene-2.39, maker-scaffold5659-augustus-gene-0.36, maker-scaffold1859-augustus-gene-0.30, maker-scaffold3288-augustus-gene-1.21, maker-scaffold565-augustus-gene-0.30, snap_masked-scaffold2023-abinit-gene-0.28, maker-scaffold1595-snap-gene-0.26, maker-scaffold1946-snap-gene-1.65, maker-scaffold444-augustus-gene-0.35, maker-scaffold7070-snap-gene-0.19, maker-scaffold16311-augustus-gene-0.4, maker-scaffold6306-snap-gene-0.45, snap_masked-scaffold6217-abinit-gene-0.9, maker-scaffold2779-snap-gene-1.63, maker-scaffold10541-snap-gene-0.12, maker-scaffold4793-augustus-gene-0.22, maker-scaffold2167-augustus-gene-0.26, maker-scaffold11954-augustus-gene-0.16, maker-scaffold517-augustus-gene-0.16, maker-scaffold3127-snap-gene-0.48, maker-scaffold3288-snap-gene-0.43, augustus_masked-scaffold502-abinit-gene-0.9, maker-scaffold4589-snap-gene-1.34, snap_masked-scaffold181-abinit-gene-3.24,
maker-C8456277-augustus-gene-0.1, maker-scaffold2251-snap-gene-0.28, maker-scaffold3337-snap-gene-0.38, maker-scaffold6571-snap-gene-0.28, maker-scaffold9301-augustus-gene-0.16, maker-scaffold5042-augustus-gene-0.44, maker-scaffold3911-augustus-gene-1.24, maker-scaffold2011-snap-gene-1.25, maker-scaffold6425-snap-gene-1.45, maker-scaffold8209-snap-gene-0.7, maker-scaffold598-augustus-gene-0.35, maker-scaffold6363-snap-gene-1.31, maker-scaffold839-augustus-gene-1.35, augustus_masked-scaffold5876-abinit-gene-0.4, maker-scaffold3234-augustus-gene-0.51, maker-scaffold3548-snap-gene-2.53, maker-scaffold1083-snap-gene-1.51, maker-scaffold4884-augustus-gene-0.33, maker-scaffold5255-snap-gene-0.11, maker-scaffold8371-snap-gene-0.28, snap_masked-scaffold1493-abinit-gene-1.13, maker-scaffold3081-augustus-gene-0.26, maker-scaffold3078-snap-gene-1.26, maker-scaffold2028-snap-gene-0.30, augustus_masked-scaffold7249-abinit-gene-0.0,
snap_masked-scaffold2684-abinit-gene-1.15, maker-scaffold496-augustus-gene-0.25, maker-scaffold495-augustus-gene-0.35, maker-scaffold2626-augustus-gene-0.48, maker-scaffold2348-snap-gene-0.19, maker-scaffold2905-augustus-gene-1.34, maker-scaffold8186-augustus-gene-0.42, maker-scaffold2028-augustus-gene-2.28, maker-scaffold2559-augustus-gene-1.35, maker-scaffold4646-snap-gene-0.42, maker-scaffold3677-augustus-gene-0.30, maker-scaffold288-augustus-gene-1.26, maker-scaffold15439-snap-gene-0.1, maker-scaffold9504-augustus-gene-0.40, snap_masked-scaffold2174-abinit-gene-0.12, maker-scaffold7373-snap-gene-0.25, maker-scaffold773-augustus-gene-0.28, maker-scaffold4203-augustus-gene-1.35, maker-scaffold762-augustus-gene-2.38, maker-scaffold4398-augustus-gene-0.16, maker-scaffold1750-snap-gene-1.39, maker-scaffold661-snap-gene-1.56, maker-scaffold2155-snap-gene-1.53, maker-scaffold1743-augustus-gene-0.32, maker-scaffold6369-snap-gene-0.27,
maker-scaffold8182-augustus-gene-0.13, maker-scaffold895-augustus-gene-1.49, maker-scaffold575-snap-gene-0.25, augustus_masked-scaffold3352-abinit-gene-0.0, maker-scaffold3306-snap-gene-1.57, maker-scaffold3971-augustus-gene-0.63, maker-scaffold5089-snap-gene-1.44, maker-scaffold1007-augustus-gene-0.43, snap_masked-scaffold6351-abinit-gene-0.20, maker-scaffold1477-augustus-gene-1.35, maker-scaffold493-augustus-gene-1.41, augustus_masked-scaffold389-abinit-gene-1.1, augustus_masked-scaffold1622-abinit-gene-0.0, maker-scaffold7488-augustus-gene-0.22, maker-scaffold13673-snap-gene-0.0, augustus_masked-scaffold9117-abinit-gene-0.0, maker-scaffold489-augustus-gene-1.57, maker-scaffold15891-snap-gene-0.13, maker-scaffold8644-snap-gene-0.21, maker-scaffold3329-augustus-gene-0.14, maker-scaffold5876-augustus-gene-0.25, maker-scaffold6510-augustus-gene-0.22, maker-scaffold253-augustus-gene-0.12, maker-scaffold12491-augustus-gene-0.12, maker-scaffold3330-augustus-gene-1.33,
maker-scaffold7968-augustus-gene-1.34, maker-scaffold8213-augustus-gene-0.35, maker-scaffold4744-augustus-gene-0.18, maker-scaffold7541-augustus-gene-0.13, augustus_masked-scaffold2838-abinit-gene-1.1, snap_masked-scaffold3482-abinit-gene-0.12, augustus_masked-scaffold942-abinit-gene-1.5, maker-scaffold1493-snap-gene-1.37, maker-scaffold1834-snap-gene-0.57, maker-scaffold284-augustus-gene-0.29, maker-scaffold5913-augustus-gene-2.36, maker-scaffold7734-snap-gene-0.15, maker-scaffold6089-snap-gene-0.30, maker-scaffold5874-snap-gene-0.9, snap_masked-scaffold1980-abinit-gene-0.24, snap_masked-scaffold6459-abinit-gene-0.13, augustus_masked-scaffold5719-abinit-gene-0.10, maker-scaffold7405-augustus-gene-0.10, maker-scaffold1541-snap-gene-0.7, maker-scaffold37-snap-gene-0.41, maker-scaffold15928-augustus-gene-0.14, maker-scaffold6283-snap-gene-1.39, maker-scaffold1896-augustus-gene-0.32, maker-scaffold8554-snap-gene-0.39, maker-scaffold245-augustus-gene-1.12

Regulon: maker-scaffold1997-snap-gene-0.27 targets
